# Riboflavin metabolism - Bacillus sp. Y1
KEGG pathway bacq00740
Organism: Bacillus sp. Y1 (Prokaryotes > Bacteria > Bacilli > Bacillus)
Projected from a reference pathway through KEGG orthologs, so not all of it need apply to this organism.
Class: Metabolism > Metabolism of cofactors and vitamins

[Riboflavin biosynthesis, plants and bacteria, GTP => riboflavin/FMN/FAD (module M00125, complete in this genome)]
(1) GTP => 2,5-Diamino-6-(5-phospho-D-ribosylamino)pyrimidin-4(3H)-one. GTP + 4 H2O <=> Formate + 2,5-Diamino-6-(5-phospho-D-ribosylamino)pyrimidin-4(3H)-one + 2 Orthophosphate (R00425, EC 3.5.4.25). Catalysed by GTP cyclohydrolase II: DOE78_14125; 3,4-dihydroxy 2-butanone 4-phosphate synthase / GTP cyclohydrolase II: DOE78_24045.
(2) 2,5-Diamino-6-(5-phospho-D-ribosylamino)pyrimidin-4(3H)-one => 5-Amino-6-(5'-phosphoribosylamino)uracil. 2,5-Diamino-6-(5-phospho-D-ribosylamino)pyrimidin-4(3H)-one + H2O <=> 5-Amino-6-(5'-phosphoribosylamino)uracil + Ammonia (R03459, EC 3.5.4.26). Catalysed by diaminohydroxyphosphoribosylaminopyrimidine deaminase / 5-amino-6-(5-phosphoribosylamino)uracil reductase: ribD (DOE78_14120).
(3) 5-Amino-6-(5'-phosphoribosylamino)uracil => 5-Amino-6-(5'-phospho-D-ribitylamino)uracil. 5-Amino-6-(5'-phospho-D-ribitylamino)uracil + NADP+ <=> 5-Amino-6-(5'-phosphoribosylamino)uracil + NADPH + H+ (R03458, EC 1.1.1.193). Catalysed by diaminohydroxyphosphoribosylaminopyrimidine deaminase / 5-amino-6-(5-phosphoribosylamino)uracil reductase: ribD.
(4) 5-Amino-6-(5'-phospho-D-ribitylamino)uracil => 5-Amino-6-(1-D-ribitylamino)uracil. 5-Amino-6-(5'-phospho-D-ribitylamino)uracil + H2O <=> 5-Amino-6-(1-D-ribitylamino)uracil + Orthophosphate (R07280, EC 3.1.3.104). Catalysed by 5-amino-6-(5-phospho-D-ribitylamino)uracil phosphatase: DOE78_06410.
(5) New starting compound: D-Ribulose 5-phosphate => L-3,4-Dihydroxybutan-2-one 4-phosphate. D-Ribulose 5-phosphate <=> L-3,4-Dihydroxybutan-2-one 4-phosphate + Formate (R07281, EC 4.1.99.12). Catalysed by 3,4-dihydroxy 2-butanone 4-phosphate synthase / GTP cyclohydrolase II: DOE78_24045.
(6) 5-Amino-6-(1-D-ribitylamino)uracil + L-3,4-Dihydroxybutan-2-one 4-phosphate => 6,7-Dimethyl-8-(D-ribityl)lumazine. 5-Amino-6-(1-D-ribitylamino)uracil + L-3,4-Dihydroxybutan-2-one 4-phosphate <=> 6,7-Dimethyl-8-(D-ribityl)lumazine + 2 H2O + Orthophosphate (R04457, EC 2.5.1.78). Catalysed by 6,7-dimethyl-8-ribityllumazine synthase: DOE78_24040.
(7) 6,7-Dimethyl-8-(D-ribityl)lumazine => Riboflavin. 2 6,7-Dimethyl-8-(D-ribityl)lumazine <=> Riboflavin + 5-Amino-6-(1-D-ribitylamino)uracil (R00066, EC 2.5.1.9). Catalysed by riboflavin synthase: DOE78_24050.
(8) Riboflavin => FMN. ATP + Riboflavin <=> ADP + FMN (R00549, EC 2.7.1.26). Catalysed by riboflavin kinase / FMN adenylyltransferase: DOE78_08410.
(9) FMN => FAD. ATP + FMN <=> Diphosphate + FAD (R00161, EC 2.7.7.2). Catalysed by riboflavin kinase / FMN adenylyltransferase: DOE78_08410.

[Further reactions]
- FMN => Reduced FMN. Reduced FMN + NAD+ <=> FMN + NADH + H+ (R05705, EC 1.5.1.39). Catalysed by FMN reductase [NAD(P)H]: DOE78_02430.
- FMN => Reduced FMN. Reduced FMN + NADP+ <=> FMN + NADPH + H+ (R05706, EC 1.5.1.38, 1.5.1.39). Catalysed by FMN reductase (NADPH): DOE78_05410; FMN reductase [NAD(P)H]: DOE78_02430.
- Dimethylallyl diphosphate => Dimethylallyl phosphate. Dimethylallyl diphosphate + H2O <=> Dimethylallyl phosphate + Orthophosphate (R12896, EC 3.6.1.-). Catalysed by ADP-ribose diphosphatase: DOE78_16480.
- Prenol => Dimethylallyl phosphate. Prenol + ATP <=> Dimethylallyl phosphate + ADP (R12897, EC 2.7.1.-). Catalysed by hydroxyethylthiazole kinase: DOE78_12985.

[Modules complete in this genome]
- Riboflavin biosynthesis, plants and bacteria, GTP => riboflavin/FMN/FAD (M00125)
